Organism: Methylobacterium phyllostachyos. Proteins placed by automatic annotation (unreviewed entries).

Sub-pathway: phosphatidylethanolamine from CDP-diacylglycerol
Step 2 of 2: phosphatidylserine decarboxylase (EC 4.1.1.65). Genes: psd (SAMN05216360_108286, A0A1H0BT44)
  a 1,2-diacyl-sn-glycero-3-phospho-L-serine + H(+) = a 1,2-diacyl-sn-glycero-3-phosphoethanolamine + CO2 [RHEA:20828]

Not placed at a step:
Other members. Genes: SAMN05216360_102488 (A0A1G9UCM0)

Pathway: phosphatidylethanolamine biosynthesis (phospholipid metabolism) in Methylobacterium phyllostachyos.
